Pathway: Carotenoid biosynthesis - Staphylococcus caprae
KEGG pathway scar00906
Organism: Staphylococcus caprae (Prokaryotes > Bacteria > Bacilli > Staphylococcus)
The steps and any description are KEGG's general ones. This genome's genes are matched to them by orthology.
Class: Metabolism > Metabolism of terpenoids and polyketides

Staphyloxanthin biosynthesis, bacteria, farnesyl-PP => staphyloxanthin (module M01038, complete in this genome):
1. trans,trans-Farnesyl diphosphate => Presqualene diphosphate. 2 trans,trans-Farnesyl diphosphate <=> Diphosphate + Presqualene diphosphate (R00702, EC 2.5.1.96). Catalysed by 4,4'-diapophytoene synthase: DWB96_01945.
2. Presqualene diphosphate => 4,4'-Diapophytoene. Presqualene diphosphate <=> 4,4'-Diapophytoene + Diphosphate (R09793, EC 2.5.1.96). Catalysed by 4,4'-diapophytoene synthase: DWB96_01945.
3. 4,4'-Diapophytoene => 4,4'-Diaponeurosporene. 4,4'-Diapophytoene + 3 FAD <=> 4,4'-Diaponeurosporene + 3 FADH2 (R07653, EC 1.3.8.2). Catalysed by 4,4'-diapophytoene desaturase: crtI (DWB96_01950).
4. 4,4'-Diaponeurosporene => 4,4'-Diaponeurosporen-4-al. 4,4'-Diaponeurosporene + 2 Reduced acceptor + 2 Oxygen <=> 4,4'-Diaponeurosporen-4-al + 2 Acceptor + 3 H2O (R09727, EC 1.14.99.44). Catalysed by diapolycopene oxygenase: DWB96_01935.
5. 4,4'-Diaponeurosporen-4-al => 4,4'-Diaponeurosporenic acid. 4,4'-Diaponeurosporen-4-al + Reduced acceptor + Oxygen <=> 4,4'-Diaponeurosporenic acid + Acceptor + H2O (R09728, EC 1.2.99.-). Catalysed by 4,4'-diapolycopenoate synthase / 4,4'-diaponeurosporenal dehydrogenase: DWB96_04715; diapolycopene oxygenase: DWB96_01935.
6. 4,4'-Diaponeurosporenic acid <=> Glucosyl-4,4'-diaponeurosporenoate (R07655, EC 2.4.1.-). Catalysed by 4,4'-diaponeurosporenoate glycosyltransferase: DWB96_01940.
7. Glucosyl-4,4'-diaponeurosporenoate <=> Staphyloxanthin (R07656, EC 2.3.1.-). Catalysed by glycosyl-4,4'-diaponeurosporenoate acyltransferase: DWB96_01930.

Further reactions:
4,4'-Diaponeurosporene => 4,4'-Diaponeurosporenic acid. 4,4'-Diaponeurosporene + 3 Reduced acceptor + 3 Oxygen <=> 4,4'-Diaponeurosporenic acid + 3 Acceptor + 4 H2O (R07654). Catalysed by diapolycopene oxygenase: DWB96_01935.
4,4'-Diaponeurosporene => 4,4'-Diapolycopene. 4,4'-Diaponeurosporene + FAD <=> 4,4'-Diapolycopene + FADH2 (R09746, EC 1.3.8.2). Catalysed by 4,4'-diapophytoene desaturase: crtI.
4,4'-Diapolycopene => 4,4'-Diapolycopenedial. 4,4'-Diapolycopene + 4 Reduced acceptor + 4 Oxygen <=> 4,4'-Diapolycopenedial + 4 Acceptor + 6 H2O (R09671, EC 1.14.99.44). Catalysed by diapolycopene oxygenase: DWB96_01935.
4,4'-Diapolycopenedial => 4,4'-Diapolycopene-4,4'-dioate. 4,4'-Diapolycopenedial + 2 H2O + 2 Acceptor <=> 4,4'-Diapolycopene-4,4'-dioate + 2 Reduced acceptor (R11914, EC 1.2.99.10). Catalysed by 4,4'-diapolycopenoate synthase / 4,4'-diaponeurosporenal dehydrogenase: DWB96_04715.

Modules complete in this genome:
Staphyloxanthin biosynthesis, bacteria, farnesyl-PP => staphyloxanthin (M01038)
